DUMP biosynthesis in Actinomadura logoneensis

Class: Pyrimidine metabolism. Proteins placed by automatic annotation (unreviewed entries).

Sub-pathway: dUMP from dCTP
Step 1 of 1: dCTP deaminase (dUMP-forming) (EC 3.5.4.30). Genes: dcd (DZF91_20745, A0A372JIV6)
  dCTP + 2 H2O = dUMP + NH4(+) + diphosphate [RHEA:19205]

Sub-pathway: dUMP from dCTP (dUTP route)
Step 2 of 2: dUTP diphosphatase (EC 3.6.1.23). Genes: dut (DZF91_07810, A0A372JQA4)
  dUTP + H2O = dUMP + diphosphate + H(+) [RHEA:10248]
